Pyridoxal 5'-phosphate salvage in Streptomyces showdoensis

Class: Cofactor metabolism. Proteins placed by automatic annotation (unreviewed entries).

Sub-pathway: pyridoxal 5'-phosphate from pyridoxine 5'-phosphate
Step 1 of 1: pyridoxal 5'-phosphate synthase (EC 1.4.3.5). Genes: pdxH (VO63_06395, A0A2P2GTG4)
  pyridoxine 5'-phosphate + O2 = pyridoxal 5'-phosphate + H2O2 [RHEA:15149]
  pyridoxamine 5'-phosphate + O2 + H2O = pyridoxal 5'-phosphate + H2O2 + NH4(+) [RHEA:15817]
